Organism: Capnocytophaga ochracea DSM 7271. Proteins placed by automatic annotation (unreviewed entries).

Sub-pathway: (R)-pantoate from 3-methyl-2-oxobutanoate
Step 1 of 2: 3-methyl-2-oxobutanoate hydroxymethyltransferase (EC 2.1.2.11). Genes: panB (Coch_1531, C7M6V0)
  (6R)-5,10-methylene-5,6,7,8-tetrahydrofolate + 3-methyl-2-oxobutanoate + H2O = 2-dehydropantoate + (6S)-5,6,7,8-tetrahydrofolate [RHEA:11824]

Sub-pathway: beta-alanine from L-aspartate
Step 1 of 1: aspartate 1-decarboxylase (EC 4.1.1.11). Genes: panD (Coch_0106, C7M4P1)
  L-aspartate + H(+) = beta-alanine + CO2 [RHEA:19497]

Sub-pathway: (R)-pantothenate from (R)-pantoate and beta-alanine
Step 1 of 1: pantoate--beta-alanine ligase (AMP-forming) (EC 6.3.2.1). Genes: panC (Coch_1507, C7M6S7)
  (R)-pantoate + beta-alanine + ATP = (R)-pantothenate + AMP + diphosphate + H(+) [RHEA:10912]

Pathway: (R)-pantothenate biosynthesis (cofactor biosynthesis) in Capnocytophaga ochracea DSM 7271.
